# Lysine degradation - Burkholderia savannae
KEGG pathway bsav00310
Organism: Burkholderia savannae (Prokaryotes > Bacteria > Betaproteobacteria > Burkholderia)
Derived from the reference map by orthology, which does not show that the pathway is active here.
Class: Metabolism > Amino acid metabolism

Reactions
5-Oxopentanoate <=> Glutarate. 5-Oxopentanoate + NAD+ + H2O <=> Glutarate + NADH + H+ (R02401, EC 1.2.1.20). Catalysed by succinate-semialdehyde dehydrogenase / glutarate-semialdehyde dehydrogenase: gabD (WS86_20190), gabD (WS86_31055).
Glutarate => Glutaryl-CoA. Glutarate + Succinyl-CoA <=> Glutaryl-CoA + Succinate (R13035, EC 2.8.3.-). Catalysed by glutaryl-CoA transferase: WS86_11025.
Glutaryl-CoA => Crotonoyl-CoA. Glutaryl-CoA + Electron-transferring flavoprotein <=> Crotonoyl-CoA + Reduced electron-transferring flavoprotein + CO2 (R02488, EC 1.3.8.6). Catalysed by glutaryl-CoA dehydrogenase: WS86_04520.
Crotonoyl-CoA => (S)-3-Hydroxybutanoyl-CoA. (S)-3-Hydroxybutanoyl-CoA <=> Crotonoyl-CoA + H2O (R03026, EC 4.2.1.17). Catalysed by enoyl-CoA hydratase: WS86_03000; 3-hydroxyacyl-CoA dehydrogenase / enoyl-CoA hydratase / 3-hydroxybutyryl-CoA epimerase: WS86_00470.
(S)-3-Hydroxybutanoyl-CoA <=> Acetoacetyl-CoA. (S)-3-Hydroxybutanoyl-CoA + NAD+ <=> Acetoacetyl-CoA + NADH + H+ (R01975, EC 1.1.1.35). Catalysed by 3-hydroxyacyl-CoA dehydrogenase / enoyl-CoA hydratase / 3-hydroxybutyryl-CoA epimerase: WS86_00470.
Acetoacetyl-CoA => Acetyl-CoA. 2 Acetyl-CoA <=> CoA + Acetoacetyl-CoA (R00238, EC 2.3.1.9). Catalysed by acetyl-CoA C-acetyltransferase: WS86_17005, WS86_17035, WS86_00475, WS86_08280, WS86_08860, WS86_08895.
D-Lysine <=> 6-Amino-2-oxohexanoate (R13034). Catalysed by D-lysine oxidase: WS86_21545.
Delta1-Piperideine-2-carboxylate => L-Pipecolate. L-Pipecolate + NADP+ <=> Delta1-Piperideine-2-carboxylate + NADPH + H+ (R02203, EC 1.5.1.1, 1.5.1.21). Catalysed by delta1-piperideine-2-carboxylate reductase: WS86_20465; 1-piperideine-2-carboxylate/1-pyrroline-2-carboxylate reductase [NAD(P)H]: WS86_23435.
L-2-Aminoadipate 6-semialdehyde <=> L-2-Aminoadipate (R13037). Catalysed by L-aminoadipate-semialdehyde dehydrogenase: WS86_26470.
[Dihydrolipoyllysine-residue succinyltransferase] S-glutaryldihydrolipoyllysine => Glutaryl-CoA. Glutaryl-CoA + Enzyme N6-(dihydrolipoyl)lysine <=> CoA + [Dihydrolipoyllysine-residue succinyltransferase] S-glutaryldihydrolipoyllysine (R02571, EC 2.3.1.61). Catalysed by 2-oxoglutarate dehydrogenase E2 component (dihydrolipoamide succinyltransferase): WS86_10540.
Enzyme N6-(dihydrolipoyl)lysine => Enzyme N6-(lipoyl)lysine. Enzyme N6-(dihydrolipoyl)lysine + NAD+ <=> Enzyme N6-(lipoyl)lysine + NADH + H+ (R07618, EC 1.8.1.4). Catalysed by dihydrolipoyl dehydrogenase: WS86_19095, WS86_07075, WS86_10535.
5-Aminopentanal => 5-Aminopentanoate. 5-Aminopentanal + NAD+ + H2O <=> 5-Aminopentanoate + NADH + H+ (R12215, EC 1.2.1.19). Catalysed by aminobutyraldehyde dehydrogenase: WS86_20330.
(S)-5-Amino-3-oxohexanoic acid => Acetoacetate + L-3-Aminobutyryl-CoA. (S)-5-Amino-3-oxohexanoic acid + Acetyl-CoA <=> L-3-Aminobutyryl-CoA + Acetoacetate (R10564, EC 2.3.1.247). Catalysed by 3-keto-5-aminohexanoate cleavage enzyme: WS86_29390.
D-Lysine <=> 6-Amino-2-oxohexanoate. D-Lysine + 2-Oxo acid <=> 6-Amino-2-oxohexanoate + D-Amino acid (R02851, EC 2.6.1.21). Catalysed by D-alanine transaminase: WS86_16820.
Delta1-Piperideine-2-carboxylate => L-Pipecolate. L-Pipecolate + NAD+ <=> Delta1-Piperideine-2-carboxylate + NADH + H+ (R02201, EC 1.5.1.1). Catalysed by 1-piperideine-2-carboxylate/1-pyrroline-2-carboxylate reductase [NAD(P)H]: WS86_23435.
4-Trimethylammoniobutanal => 4-Trimethylammoniobutanoate. 4-Trimethylammoniobutanal + NAD+ + H2O <=> 4-Trimethylammoniobutanoate + NADH + H+ (R03283, EC 1.2.1.3). Catalysed by aldehyde dehydrogenase (NAD+): WS86_13915, WS86_19365, WS86_09030.
4-Trimethylammoniobutanoate => Carnitine. 4-Trimethylammoniobutanoate + 2-Oxoglutarate + Oxygen <=> Carnitine + Succinate + CO2 (R02397, EC 1.14.11.1). Catalysed by gamma-butyrobetaine dioxygenase: WS86_24095.
